# Glycosphingolipid biosynthesis - lacto and neolacto series - Microtus oregoni (creeping vole)
KEGG pathway morg00601
Organism: Microtus oregoni (creeping vole) (Eukaryotes > Animals > Mammals > Rodents)
Derived from the reference map by orthology, which does not show that the pathway is active here.
Class: Metabolism > Glycan biosynthesis and metabolism

Glycosphingolipid biosynthesis, lacto-series, LacCer => Lc4Cer (module M00070, complete in this genome):
Step 1: Lactosylceramide => Lc3Cer. UDP-N-acetyl-D-glucosamine + Lactosylceramide <=> UDP + Lc3Cer (R05971, EC 2.4.1.206). Catalysed by beta-1,3-N-acetylglucosaminyltransferase 5: B3gnt5 (121465068).
Step 2: Lc3Cer => Lc4Cer. UDP-D-galactose + Lc3Cer <=> UDP + Lc4Cer (R06006, EC 2.4.1.86). Catalysed by beta-1,3-galactosyltransferase 1: B3galt1 (121433166); beta-1,3-galactosyltransferase 2: B3galt2 (121446334).

Further reactions:
  Lc3Cer => Paragloboside. UDP-D-galactose + Lc3Cer <=> UDP + Paragloboside (R05977, EC 2.4.1.275, 2.4.1.-). Catalysed by beta-1,4-galactosyltransferase 1: B4galt1 (121458383); beta-1,4-galactosyltransferase 2: B4galt2 (121448742); beta-1,4-galactosyltransferase 3: 121441969; beta-1,4-galactosyltransferase 4: B4galt4 (121461767).
  Lc4Cer => 3'-isoLM1. CMP-N-acetylneuraminate + Lc4Cer <=> CMP + 3'-isoLM1 (R06153, EC 2.4.3.6). Catalysed by N-acetyllactosaminide alpha-2,3-sialyltransferase (sialyltransferase 6): St3gal3 (121448147); beta-galactoside alpha-2,3-sialyltransferase (sialyltransferase 4C): St3gal4 (121451710).
  Lc4Cer => IV2Fuc-Lc4Cer. GDP-L-fucose + Lc4Cer <=> GDP + IV2Fuc-Lc4Cer (R06156, EC 2.4.1.69). Catalysed by galactoside 2-L-fucosyltransferase 1/2: Fut1 (121449596), 121450863, 121452406.
  Lc4Cer => (Gal)3 (Glc)1 (GlcNAc)1 (Cer)1. UDP-D-galactose + Lc4Cer <=> UDP + G00038 (R06169, EC 2.4.1.87). Catalysed by N-acetyllactosaminide 3-alpha-galactosyltransferase: Ggta1 (121462785).
  (Gal)3 (Glc)1 (GlcNAc)1 (Cer)1 => Type IB glycolipid. GDP-L-fucose + G00038 <=> GDP + Type IB glycolipid (R06170, EC 2.4.1.69). Catalysed by galactoside 2-L-fucosyltransferase 1/2: Fut1, 121450863, 121452406.
  Paragloboside => nLc5Cer. UDP-N-acetyl-D-glucosamine + Paragloboside <=> UDP + nLc5Cer (R05975, EC 2.4.1.149). Catalysed by N-acetyllactosaminide beta-1,3-N-acetylglucosaminyltransferase: B3gnt2 (121459596); beta-1,3-N-acetylglucosaminyltransferase 3: B3gnt3 (121462729); beta-1,3-N-acetylglucosaminyltransferase 4: B3gnt4 (121445925).
  nLc5Cer => nLc6Cer. UDP-D-galactose + nLc5Cer <=> UDP + nLc6Cer (R06033, EC 2.4.1.-). Catalysed by beta-1,4-galactosyltransferase 1: B4galt1; beta-1,4-galactosyltransferase 3: 121441969; beta-1,4-galactosyltransferase 4: B4galt4.
  nLc6Cer => nLc7Cer. UDP-N-acetyl-D-glucosamine + nLc6Cer <=> UDP + nLc7Cer (R05974, EC 2.4.1.149). Catalysed by N-acetyllactosaminide beta-1,3-N-acetylglucosaminyltransferase: B3gnt2; beta-1,3-N-acetylglucosaminyltransferase 3: B3gnt3.
  nLc6Cer => VI2Fuc-nLc6. GDP-L-fucose + nLc6Cer <=> GDP + VI2Fuc-nLc6 (R06035, EC 2.4.1.69). Catalysed by galactoside 2-L-fucosyltransferase 1/2: Fut1, 121450863, 121452406.
  VI2Fuc-nLc6 => (Gal)3 (Glc)1 (GlcNAc)2 (LFuc)2 (Cer)1. GDP-L-fucose + VI2Fuc-nLc6 <=> GDP + G00081 (R06076, EC 2.4.1.152). Catalysed by 4-galactosyl-N-acetylglucosaminide 3-alpha-L-fucosyltransferase: Fut9 (121458268); galactoside alpha-1,3-fucosyltransferase 4: Fut4 (121451233).
  (Gal)3 (Glc)1 (GlcNAc)2 (LFuc)2 (Cer)1 => Trifucosyl Lewis y. GDP-L-fucose + G00081 <=> GDP + Trifucosyl Lewis y (R06227, EC 2.4.1.152, 2.4.1.-). Catalysed by 4-galactosyl-N-acetylglucosaminide 3-alpha-L-fucosyltransferase: Fut9; galactoside alpha-1,3-fucosyltransferase 4: Fut4.
  nLc6Cer => VI3NeuAc-nLc6Cer. CMP-N-acetylneuraminate + nLc6Cer <=> CMP + VI3NeuAc-nLc6Cer (R06037, EC 2.4.3.6). Catalysed by N-acetyllactosaminide alpha-2,3-sialyltransferase (sialyltransferase 10): St3gal6 (121461705).
  nLc6Cer => V3Fuc-nLc6Cer. GDP-L-fucose + nLc6Cer <=> GDP + V3Fuc-nLc6Cer (R06038, EC 2.4.1.152, 2.4.1.-). Catalysed by 4-galactosyl-N-acetylglucosaminide 3-alpha-L-fucosyltransferase: Fut9; galactoside alpha-1,3-fucosyltransferase 4: Fut4.
  V3Fuc-nLc6Cer => V3Fuc,III3Fuc-nLc6Cer. GDP-L-fucose + V3Fuc-nLc6Cer <=> GDP + V3Fuc,III3Fuc-nLc6Cer (R06221, EC 2.4.1.152, 2.4.1.-). Catalysed by 4-galactosyl-N-acetylglucosaminide 3-alpha-L-fucosyltransferase: Fut9; galactoside alpha-1,3-fucosyltransferase 4: Fut4.
  nLc6Cer => (Gal)3 (Glc)1 (GlcNAc)3 (Cer)1. UDP-N-acetyl-D-glucosamine + nLc6Cer <=> UDP + G00077 (R06189, EC 2.4.1.150). Catalysed by N-acetyllactosaminide beta-1,6-N-acetylglucosaminyltransferase: Gcnt2 (121433997).
  nLc6Cer => III3Fuc-nLc6Cer. GDP-L-fucose + nLc6Cer <=> GDP + III3Fuc-nLc6Cer (R06230, EC 2.4.1.152, 2.4.1.-). Catalysed by 4-galactosyl-N-acetylglucosaminide 3-alpha-L-fucosyltransferase: Fut9; galactoside alpha-1,3-fucosyltransferase 4: Fut4.
  Paragloboside => IV3Gala-nLc4-Cer. UDP-D-galactose + Paragloboside <=> UDP + IV3Gala-nLc4-Cer (R05978, EC 2.4.1.87). Catalysed by N-acetyllactosaminide 3-alpha-galactosyltransferase: Ggta1.
  IV3Gala-nLc4-Cer => Type II B antigen. GDP-L-fucose + IV3Gala-nLc4-Cer <=> GDP + Type II B antigen (R06027, EC 2.4.1.-). Catalysed by galactoside 2-L-fucosyltransferase 1/2: Fut1, 121450863, 121452406.
  Paragloboside => IV2Fuc-nLc4Cer. GDP-L-fucose + Paragloboside <=> GDP + IV2Fuc-nLc4Cer (R06024, EC 2.4.1.69). Catalysed by galactoside 2-L-fucosyltransferase 1/2: Fut1, 121450863, 121452406.
  IV2Fuc-nLc4Cer => III3,IV2Fuc-nLc4Cer. GDP-L-fucose + IV2Fuc-nLc4Cer <=> GDP + III3,IV2Fuc-nLc4Cer (R06095, EC 2.4.1.152, 2.4.1.-). Catalysed by 4-galactosyl-N-acetylglucosaminide 3-alpha-L-fucosyltransferase: Fut9; galactoside alpha-1,3-fucosyltransferase 4: Fut4.
  Paragloboside => III3Fuc-nLc4Cer. GDP-L-fucose + Paragloboside <=> GDP + III3Fuc-nLc4Cer (R06025, EC 2.4.1.152, 2.4.1.-). Catalysed by 4-galactosyl-N-acetylglucosaminide 3-alpha-L-fucosyltransferase: Fut9; galactoside alpha-1,3-fucosyltransferase 4: Fut4.
  Paragloboside => Sialyl-3-paragloboside. CMP-N-acetylneuraminate + Paragloboside <=> CMP + Sialyl-3-paragloboside (R06026, EC 2.4.3.6). Catalysed by N-acetyllactosaminide alpha-2,3-sialyltransferase (sialyltransferase 10): St3gal6.
  Sialyl-3-paragloboside => 3',8'-LD1. CMP-N-acetylneuraminate + Sialyl-3-paragloboside <=> CMP + 3',8'-LD1 (R06032, EC 2.4.3.8). Catalysed by alpha-N-acetylneuraminate alpha-2,8-sialyltransferase (sialyltransferase 8A): St8sia1 (121437731).
  Sialyl-3-paragloboside => IV3NeuAc,III3Fuc-nLc4Cer. GDP-L-fucose + Sialyl-3-paragloboside <=> GDP + IV3NeuAc,III3Fuc-nLc4Cer (R06075, EC 2.4.1.-). Catalysed by galactoside alpha-1,3-fucosyltransferase 4: Fut4; galactoside alpha-1,3-fucosyltransferase 7: Fut7 (121463063).
  Sialyl-3-paragloboside => IV4GalNAcb-SPG ganglioside. Sialyl-3-paragloboside + UDP-N-acetyl-D-galactosamine <=> IV4GalNAcb-SPG ganglioside + UDP (R13169, EC 2.4.1.165). Catalysed by beta-1,4-N-acetylgalactosaminyltransferase 2: B4galnt2 (121456595).
  Paragloboside => IV4Gala-nLc4-Cer. UDP-D-galactose + Paragloboside <=> UDP + IV4Gala-nLc4-Cer (R11375, EC 2.4.1.228). Catalysed by lactosylceramide 4-alpha-galactosyltransferase: A4galt (121461030).
  Paragloboside => PX2. UDP-N-acetyl-D-galactosamine + Paragloboside <=> UDP + PX2 (R11378, EC 2.4.1.79). Catalysed by galactosylgalactosylglucosylceramide beta-D-acetylgalactosaminyltransferase: B3galnt1 (121452942).
  Gal-TypeIIA glycolipid => Type IIIH glycolipid. GDP-L-fucose + Gal-TypeIIA glycolipid <=> GDP + Type IIIH glycolipid (R06031, EC 2.4.1.69). Catalysed by galactoside 2-L-fucosyltransferase 1/2: Fut1, 121450863, 121452406.
  nLc8Cer => (Gal)4 (Glc)1 (GlcNAc)3 (LFuc)1 (Cer)1. GDP-L-fucose + nLc8Cer <=> GDP + G00084 (R06039, EC 2.4.1.152, 2.4.1.-). Catalysed by 4-galactosyl-N-acetylglucosaminide 3-alpha-L-fucosyltransferase: Fut9; galactoside alpha-1,3-fucosyltransferase 4: Fut4.
  (Gal)4 (Glc)1 (GlcNAc)3 (LFuc)1 (Cer)1 => (Gal)4 (Glc)1 (GlcNAc)3 (LFuc)2 (Cer)1. GDP-L-fucose + G00084 <=> GDP + G00085 (R06222, EC 2.4.1.152, 2.4.1.-). Catalysed by 4-galactosyl-N-acetylglucosaminide 3-alpha-L-fucosyltransferase: Fut9; galactoside alpha-1,3-fucosyltransferase 4: Fut4.
  (Gal)4 (Glc)1 (GlcNAc)3 (LFuc)2 (Cer)1 => (Gal)4 (Glc)1 (GlcNAc)3 (LFuc)3 (Cer)1. GDP-L-fucose + G00085 <=> GDP + G00086 (R06224, EC 2.4.1.152, 2.4.1.-). Catalysed by 4-galactosyl-N-acetylglucosaminide 3-alpha-L-fucosyltransferase: Fut9; galactoside alpha-1,3-fucosyltransferase 4: Fut4.
  (Gal)4 (GalNAc)1 (Glc)1 (GlcNAc)2 (LFuc)1 (Cer)1 => (Gal)4 (GalNAc)1 (Glc)1 (GlcNAc)2 (LFuc)2 (Cer)1. GDP-L-fucose + G00073 <=> GDP + G00074 (R06041, EC 2.4.1.69). Catalysed by galactoside 2-L-fucosyltransferase 1/2: Fut1, 121450863, 121452406.
  GDP-L-fucose + iso-nLc8Cer <=> GDP + Monofucosyllactoisooctaosylceramide (R06085, EC 2.4.1.69). Catalysed by galactoside 2-L-fucosyltransferase 1/2: Fut1, 121450863, 121452406.
  GDP-L-fucose + Monofucosyllactoisooctaosylceramide <=> GDP + G00079 (R06086, EC 2.4.1.69). Catalysed by galactoside 2-L-fucosyltransferase 1/2: Fut1, 121450863, 121452406.
  GDP-L-fucose + iso-nLc8Cer <=> GDP + Monofucosyllactoisooctaosylceramide (R06089, EC 2.4.1.69). Catalysed by galactoside 2-L-fucosyltransferase 1/2: Fut1, 121450863, 121452406.
  GDP-L-fucose + Monofucosyllactoisooctaosylceramide <=> GDP + G00079 (R06090, EC 2.4.1.69). Catalysed by galactoside 2-L-fucosyltransferase 1/2: Fut1, 121450863, 121452406.

Modules complete in this genome:
  Glycosphingolipid biosynthesis, lacto-series, LacCer => Lc4Cer (M00070)
  Glycosphingolipid biosynthesis, neolacto-series, LacCer => nLc4Cer (M00071)
